Neuroactive ligand-receptor interaction - Clarias gariepinus (North African catfish)
KEGG pathway cgar04080
Organism: Clarias gariepinus (North African catfish) (Eukaryotes > Animals > Fishes > Siluriformes)
Genes are placed on KEGG's reference pathway by orthology. The organism may not use every step.
Class: Environmental Information Processing > Signaling molecules and interaction

## Interactions and regulation (reference wiring, genes placed by orthology)
* Key: -> activation, -| inhibition, => induced expression, =| repressed expression, --- binding, -+- dissociation, ..> indirect effect, -/- lost interaction, ... state change.
* Acetylcholine -> chrm1b group (chrm1b, chrm1a, chrm2a, chrm2b, chrm3a, chrm3b, chrm4a, chrm5b, chrm5a)
* L-Adrenaline/L-Noradrenaline -> adra1aa group (adra1aa, adra1ab, adra1ba, adra1bb, adra1d, adra2a, adra2db, adra2c, adrb1, adrb2b, adrb2a, adrb3a, 128530548 [ADRA2B], 128508698 [ADRA2C], 128542020 [ADRA2C])
* Dopamine -> drd1a group (drd1a, drd1b, drd2b, parietopsin, drd2a, drd3, drd4b, drd4a, drd5a, 128536046 [DRD5])
* 128526847 [GHRL] -> ghsrb/ghsra/128510006 [GHSR]
* pomcb/pomca -> mc2r/mc3r/mc4r
* f2/plg -> f2r group (f2r, f2rl2, 128507264 [F2RL1], 128507787 [F2RL2], si:ch211-132p1.2)
* uts2a/uts2b -> uts2r5 group (uts2r5, uts2r3, uts2r4, uts2r1, 128541568 [UTS2R])
* avp/128512320 [AVP] -> avpr1aa group (avpr1aa, avpr1ab, avpr2aa, avpr2ab, avpr2b.1)
* Anandamide/2-Arachidonoylglycerol -> cnr1
* 2-Acetyl-1-alkyl-sn-glycero-3-phosphocholine -> 128535393 [PTAFR]
* calca/128532055 [CALC]/128534739 [IAPP] -> calcr group (calcr, calcrl2, calcrla, calcrlb)
* crhb group (crhb, ucn1, ucn3l, 128526189 [UCN2_3]) -> crhr1/crhr2/128520366 [CRHR1]
* Calcitonin -> calcr group
* lypd6/lypd6b/128526607 [LYPD6] -> chrna1 group (chrna1, chrna2b, chrna2a, chrna3, chrna4b, chrna5, chrna6, chrna8, chrna11, chrna7a, chrna9a, chrnb1, chrnb1l, chrnb5a, chrnb2, chrnb3a, chrnb3b, chrnb4, chrnd, chrne, 128524087 [CHRNA1], 128511563 [CHRNA7], 128544890 [CHRNA9])
* N-Acetylaspartylglutamate -> grin1a group (grin1a, grin1b, grin2ab, grin2aa, grin2bb, grin2ba, grin2cb, grin2ca, grin2da, grin2db, grin3a, grin3ba, grin3bb)
* 4-Aminobutanoate -> gabra1 group (gabra1, gabra6b, gabra6a, gabra5, gabra2a, gabra4, gabrb2a, gabrb3, gabrb1, gabrd, gabrg2, gabrg1, gabrzb, gabrz, gabrb4, 128507855 [GABRA], 128532259 [GABRA], 128507893 [GABRB], 128526583 [GABRG], 128512410 [GABRR])
* Acetylcholine -> chrna1 group
* Serotonin -> htr1fb group (htr1fb, htr1ab, htr1fa, htr1aa, htr1d, htr1b, htr2cl1, htr2aa, htr2ab, htr2b, htr4, htr5aa, htr5ab, htr6, htr7c, htr7a, 128510527 [HTR1], 128513177 [HTR1], si:dkey-247m21.3, 128508745 [HTR4], 128541552 [HTR7])
* Histamine -> hrh1/hrh2b/hrh2a
* nmu/nms -> nmur3 group (nmur3, nmur1b, 128508417 [NMUR1], 128543245 [NMUR1])
* npvf -> npffr1l3/npffr1l2/npffr2a
* prlh2 -> prlhr2a/prlh2r
* gnrh2/128530325 [GNRH] -> gnrhr1/128520305 [GNRHR]
* trh -> trhrb group (trhrb, trhra, trhr2, 128530495 [TRHR])
* gip -> gipr
* gcga/gcgb -> gcgrb/gcgra
* gcga/gcgb -> 128541736 [GLP2R]
* ATP/UTP/ADP -> p2rx2 group (p2rx2, p2rx3b, p2rx3a, p2rx4a, p2rx5, p2rx8)
* L-Glutamate -> gria1b group (gria1b, gria1a, gria2a, gria2b, gria3b, gria4b, gria4a, grik1a, grik1b, grik2, grik3, grik4, grik5, grid2, grin1a, grin1b, grin2ab, grin2aa, grin2bb, grin2ba, grin2cb, grin2ca, grin2da, grin2db, grin3a, grin3ba, grin3bb, 128511881 [GRIA3], 128534250 [GRIK2])
* L-Aspartate -> gria1b group
* L-Cysteate -> gria1b group
* L-Homocysteic acid -> gria1b group
* apela -> aplnr2/aplnra/aplnrb
* agt -> agtr1b/agtr2
* apln -> aplnr2/aplnra/aplnrb
* npy -> npy1r group (npy1r, npy8br, gpr83, 128513201 [GPR83])
* npb/128544912 [NPB] -> npbwr2b/128510668 [NPBWR2]
* cga -> fshr
* lhb/cga -> lhcgr/128508765 [LHCGR]
* tshba/cga -> tshr
* gpha2/gphb5 -> tshr
* Melatonin -> mtnr1aa group (mtnr1aa, mtnr1c, mtnr1al, mtnr1ab, mtnr1ba, mtnr1bb)
* 1-Acyl-sn-glycerol 3-phosphate -> lpar4 group (lpar4, lpar1, lpar2b, lpar2a, lpar3)
* ghrh -> ghrhrl
* pth1a/pth1b/pth2 -> pth3r group (pth3r, pth1r, pth2rb, pth2ra)
* adcyap1a/adcyap1b -> adcyap1r1a/adcyap1r1b
* Glycine -> glra1 group (glra1, glra2, glra3, glrba, glrbb)
* beta-Alanine -> glra1 group
* Taurine -> glra1 group
* N-Arachidonyldopamine -> 128512673 [TRPV1]
* grp -> grpr
* kng1 -> bdkrb1 group (bdkrb1, si:dkey-63b1.1, 128535753 [BDKRB2], 128536031 [BDKRB2])
* Bombesin -> grpr
* nts -> ntsr1
* pomcb/pomca/pdyn -> oprd1a group (oprd1a, oprd1b, oprk1, oprm1, oprl1, 128524867 [OPRK1], 128510410 [OPRL1])
* Morphine -> oprd1a group
* Endomorphin-1/Endomorphin-2 -> oprd1a group
* Prostaglandin E2 -> ptger1c group (ptger1c, ptger1b, ptger2b, ptger2a, ptger3, ptger4c, ptger4a)
* Sphingosine 1-phosphate/Sphinganine 1-phosphate -> s1pr1 group (s1pr1, s1pr2, s1pr4, s1pr5b, s1pr5a)
* Leukotriene B4 -> ltb4r2a/ltb4r2b
* vip/vipb -> vipr1a group (vipr1a, ghrhra, vipr1b, ghrhrb)
* N-Oleoyldopamine -> 128512673 [TRPV1]
* Anandamide -> 128512673 [TRPV1]
* Porphyrin -> tspo
* Palmitoylethanolamide -> 128512673 [TRPV1]
* c5 -> 128545430 [C5AR1]
* ccka/cckb -> cckbra/cckbrb/cckar
* oxt/128530285 [OXT] -> oxtrb/oxtra
* sst5/sst1.2/sst1.1 -> sstr1b group (sstr1b, sstr1a, sst3b, sstr5, 128541374 [SSTR2], 128544595 [SSTR3])
* hcrt -> hcrtr2
* Prostaglandin F2alpha -> ptgfr
* Prostaglandin I2 -> ptgir
* Thromboxane A2 -> tbxa2r
* rln3b group (rln3b, rln1, rln3a, insl5a) -> rxfp1 group (rxfp1, rxfp3, rxfp3.3b, rxfp3.2a, rxfp3.3a1, rxfp3.3a2, rxfp3.2b)
* L-Glutamate/L-Aspartate/L-Cysteate -> grm1b group (grm1b, grm1a, grm2b, grm2a, grm3, grm4, grm5a, grm5b, grm6a, grm7, grm8b, grm8a, 128526285 [GRM4])
* smtlb/gh1 -> ghra/128506794 [GHR]
* Cortisol -> nr3c1/128507542 [NR3C1]
* Triiodothyronine/Thyroxine -> thrab/thrb
* edn1/128511512 [EDN3] -> ednrab/ednraa
* gal/gall -> galr1b/galr1a/128513216 [GALR1]
* spx/128531472 [SPX] -> galr1b/galr1a/128513216 [GALR1]
* tac1 -> tacr1a
* tac1 -> tacr2
* tac3a -> tacr3a/tacr3l/128510248 [TACR3]
* Adenosine -> adora1b group (adora1b, adora2ab, adora2b, 128511112 [ADORA1], 128520015 [ADORA2A], 128535847 [ADORA3])
* ATP/UTP/ADP -> p2ry1 group (p2ry1, p2ry4, p2ry10, lpar4, p2ry8, p2ry11, 128528097 [P2RY2], si:dkey-78k11.9, 128518091 [P2RY1], 128512755 [CXCR8], 128519405 [P2RY11], 128512825 [P2RY13], 128513178 [P2RY13])
* Leukotriene C4/Leukotriene D4/Leukotriene E4 -> cysltr2a/cysltr2b/128527212 [CYSLTR1]
* 4-Aminobutanoate -> gabbr1b group (gabbr1b, gabbr2, gabbr1a, gpr156)
* lepa -> lepr
* prl2 -> prlra
* Progesterone -> pgrmc1/pgrmc2
* Progesterone -> paqr9
* Progesterone -> pgrmc1/pgrmc2

## Genes
* f2 (128519196): coagulation factor II (thrombin) [K01313; EC 3.4.21.5]
* plg (128514727): plasminogen [K01315; EC 3.4.21.7]
* kng1 (128543294): kininogen [K03898]
* f2r (128509276): coagulation factor II (thrombin) receptor [K03914]
* si:dkey-63b1.1 (128514800): bradykinin receptor B2 [K03916]
* 128535753: bradykinin receptor B2 [K03916]
* 128536031: bradykinin receptor B2 [K03916]
* bdkrb1 (128536255): bradykinin receptor B2 [K03916]
* 128506541: complement C3-like [K03990]
* c5 (128509809): complement component 5 [K03994]
* 128545430: C3a anaphylatoxin chemotactic receptor [K04010]
* chrm1b (128512055): muscarinic acetylcholine receptor M1 [K04129]
* chrm1a (128531908): muscarinic acetylcholine receptor M1 [K04129]
* chrm2a (128510683): muscarinic acetylcholine receptor M2 [K04130]
* chrm2b (128531855): muscarinic acetylcholine receptor M2 [K04130]
* chrm3a (128536359): muscarinic acetylcholine receptor M3 [K04131]
* chrm3b (128541357): muscarinic acetylcholine receptor M3 [K04131]
* chrm4a (128519112): muscarinic acetylcholine receptor M4 [K04132]
* chrm5b (128515139): muscarinic acetylcholine receptor M5 [K04133]
* chrm5a (128535296): muscarinic acetylcholine receptor M5 [K04133]
* adra1aa (128530597): adrenergic receptor alpha-1A [K04135]
* adra1ab (128545463): adrenergic receptor alpha-1A [K04135]
* adra1ba (128507352): adrenergic receptor alpha-1B [K04136]
* adra1bb (128531412): adrenergic receptor alpha-1B [K04136]
* adra1d (128508866): adrenergic receptor alpha-1D [K04137]
* adra2a (128519087): adrenergic receptor alpha-2A [K04138]
* 128530548: alpha-2B adrenergic receptor-like [K04139]
* adra2db (128507221): adrenergic receptor alpha-2C [K04140]
* 128508698: adrenergic receptor alpha-2C [K04140]
* adra2c (128529200): adrenergic receptor alpha-2C [K04140]
* 128542020: adrenergic receptor alpha-2C [K04140]
* adrb1 (128541340): adrenergic receptor beta-1 [K04141]
* adrb2b (128507133): adrenergic receptor beta-2 [K04142]
* adrb2a (128531377): adrenergic receptor beta-2 [K04142]
* adrb3a (128529763): adrenergic receptor beta-3 [K04143]
* drd1a (128513043): dopamine receptor D1 [K04144]
* drd1b (128517054): dopamine receptor D1 [K04144]
* drd2b (128512331): dopamine receptor D2 [K04145]
* parietopsin (128531392): dopamine receptor D2 [K04145]
* drd2a (128533077): dopamine receptor D2 [K04145]
* drd3 (128514147): dopamine receptor D3 [K04146]
* drd4b (128543206): dopamine receptor D4 [K04147]
* drd4a (128544259): dopamine receptor D4 [K04147]
* hrh1 (128511567): histamine receptor H1 [K04149]
* hrh2b (128505547): histamine receptor H2 [K04150]
* hrh2a (128512567): histamine receptor H2 [K04150]
* htr1fb (128506720): 5-hydroxytryptamine receptor 1 [K04153]
* htr1ab (128507754): 5-hydroxytryptamine receptor 1 [K04153]
* 128510527: 5-hydroxytryptamine receptor 1 [K04153]
* 128513177: 5-hydroxytryptamine receptor 1 [K04153]
* htr1fa (128524383): 5-hydroxytryptamine receptor 1 [K04153]
* htr1aa (128530492): 5-hydroxytryptamine receptor 1 [K04153]
* htr1d (128535811): 5-hydroxytryptamine receptor 1 [K04153]
* htr1b (128535995): 5-hydroxytryptamine receptor 1 [K04153]
* htr2cl1 (128524135): 5-hydroxytryptamine receptor 2 [K04157]
* htr2aa (128524505): 5-hydroxytryptamine receptor 2 [K04157]
* htr2ab (128526876): 5-hydroxytryptamine receptor 2 [K04157]
* htr2b (128542869): 5-hydroxytryptamine receptor 2 [K04157]
* si:dkey-247m21.3 (128507204): 5-hydroxytryptamine receptor 4 [K04160]
* 128508745: 5-hydroxytryptamine receptor 4 [K04160]
* htr4 (128531891): 5-hydroxytryptamine receptor 4 [K04160]
* htr5aa (128513365): 5-hydroxytryptamine receptor 5 [K04161]
* htr5ab (128529056): 5-hydroxytryptamine receptor 5 [K04161]
* htr6 (128510260): 5-hydroxytryptamine receptor 6 [K04162]
* htr7c (128509530): 5-hydroxytryptamine receptor 7 [K04163]
* htr7a (128535928): 5-hydroxytryptamine receptor 7 [K04163]
* 128541552: 5-hydroxytryptamine receptor 7 [K04163]
* agtr1b (128519987): angiotensin II receptor type 1 [K04166]
* agtr2 (128512381): angiotensin II receptor type 2 [K04167]
* grpr (128519229): gastrin-releasing peptide receptor [K04169]
* aplnr2 (128519544): apelin receptor [K04174]
* aplnra (128529866): apelin receptor [K04174]
* aplnrb (128545435): apelin receptor [K04174]
* cckbra (128506609): cholecystokinin A receptor [K04194]
* cckbrb (128524249): cholecystokinin A receptor [K04194]
* cckar (128526533): cholecystokinin A receptor [K04194]
* ednrab (128509980): endothelin receptor type A [K04197]
* ednraa (128528806): endothelin receptor type A [K04197]
* mc2r (128520785): melanocortin 2 receptor [K04200]
* mc3r (128529979): melanocortin 3 receptor [K04201]
* mc4r (128512925): melanocortin 4 receptor [K04202]
* npy1r (128508177): neuropeptide Y receptor type 1 [K04204]
* npy8br (128530365): neuropeptide Y receptor type 1 [K04204]
* gpr83 (128512553): G protein-coupled receptor 83 [K04210]
* 128513201: G protein-coupled receptor 83 [K04210]
* ntsr1 (128510079): neurotensin receptor 1 [K04211]
* oprd1a (128515554): delta-type opioid receptor [K04213]
* oprd1b (128520385): delta-type opioid receptor [K04213]
* oprk1 (128524496): kappa-type opioid receptor [K04214]
* 128524867: kappa-type opioid receptor [K04214]
* oprm1 (128529507): mu-type opioid receptor [K04215]
* oprl1 (128509965): nociceptin receptor [K04216]
* 128510410: nociceptin receptor [K04216]
* sstr1b (128526640): somatostatin receptor 1 [K04217]
* sstr1a (128535951): somatostatin receptor 1 [K04217]
* 128541374: somatostatin receptor type 5 [K04218]
* sst3b (128526795): somatostatin receptor 3 [K04219]
* 128544595: somatostatin receptor 3 [K04219]
* sstr5 (128506921): somatostatin receptor 5 [K04221]
* tacr1a (128509810): tachykinin receptor 1 [K04222]
* tacr2 (128528981): tachykinin receptor 2 [K04223]
* tacr3a (128508650): tachykinin receptor 3 [K04224]
* tacr3l (128508658): tachykinin receptor 3 [K04224]
* 128510248: tachykinin receptor 3 [K04224]
* avpr1aa (128510412): arginine vasopressin receptor 1A [K04226]
* avpr1ab (128534740): arginine vasopressin receptor 1A [K04226]
* avpr2aa (128509931): arginine vasopressin receptor 2 [K04228]
* avpr2ab (128510111): arginine vasopressin receptor 2 [K04228]
* avpr2b.1 (128526869): arginine vasopressin receptor 2 [K04228]
* oxtrb (128526608): oxytocin receptor [K04229]
* oxtra (128526939): oxytocin receptor [K04229]
* 128513216: galanin receptor 1 [K04230]
* galr1b (128519183): galanin receptor 1 [K04230]
* galr1a (128519335): galanin receptor 1 [K04230]
* 128507264: coagulation factor II (thrombin) receptor-like 1 [K04234]
* 128507787: coagulation factor II (thrombin) receptor-like 2 [K04235]
* f2rl2 (128509233): coagulation factor II (thrombin) receptor-like 2 [K04235]
* si:ch211-132p1.2 (128531291): coagulation factor II (thrombin) receptor-like 3 [K04236]
* hcrtr2 (128529276): hypocretin (orexin) receptor 2 [K04239]
* npffr1l3 (128505471): neuropeptide FF receptor 1 [K04240]
* npffr1l2 (128509534): neuropeptide FF receptor 1 [K04240]
* uts2r5 (128519346): urotensin 2 receptor [K04241]
* uts2r3 (128520610): urotensin 2 receptor [K04241]
* uts2r4 (128526926): urotensin 2 receptor [K04241]
* uts2r1 (128540875): urotensin 2 receptor [K04241]
* 128541568: urotensin 2 receptor [K04241]
* fshr (128541434): follicle stimulating hormone receptor [K04247]
* 128508765: lutropin-choriogonadotropic hormone receptor [K04248]
* lhcgr (128528959): lutropin-choriogonadotropic hormone receptor [K04248]
* tshr (128544572): thyrotropin receptor [K04249]
* ptger1c (128519627): prostaglandin E receptor 1 [K04258]
* ptger1b (128544103): prostaglandin E receptor 1 [K04258]
* ptger2b (128514764): prostaglandin E receptor 2 [K04259]
* ptger2a (128536193): prostaglandin E receptor 2 [K04259]
* ptger3 (128526170): prostaglandin E receptor 3 [K04260]
* ptger4c (128513074): prostaglandin E receptor 4 [K04261]
* ptger4a (128530272): prostaglandin E receptor 4 [K04261]
* ptgfr (128543213): prostaglandin F receptor [K04262]
* ptgir (128532681): prostacyclin receptor [K04263]
* tbxa2r (128542791): thromboxane A2 receptor [K04264]
* 128511112: adenosine receptor A1 [K04265]
* adora1b (128529817): adenosine receptor A1 [K04265]
* adora2ab (128507938): adenosine receptor A2a [K04266]
* 128520015: adenosine receptor A2a [K04266]
* adora2b (128512441): adenosine receptor A2b [K04267]
* 128535847: adenosine receptor A3 [K04268]
* 128528097: P2Y purinoceptor 2-like [K04269]
* si:dkey-78k11.9 (128510500): P2Y purinoceptor 1 [K04270]
* 128518091: P2Y purinoceptor 1 [K04270]
* p2ry1 (128527452): P2Y purinoceptor 1 [K04270]
* p2ry4 (128531332): P2Y purinoceptor 4 [K04271]
* p2ry10 (128532167): P2Y purinoceptor 10 [K04274]
* lpar4 (128531896): lysophosphatidic acid receptor 4 [K04275]
* 128512755: C-X-C chemokine receptor type 8 [K04276]
* cnr1 (128544087): cannabinoid receptor 1 [K04277]
* 128535393: platelet-activating factor receptor [K04279]
* gnrhr1 (128519004): gonadotropin-releasing hormone receptor [K04280]
* 128520305: gonadotropin-releasing hormone receptor [K04280]
* trhrb (128519257): thyrotropin-releasing hormone receptor [K04282]
* trhra (128519887): thyrotropin-releasing hormone receptor [K04282]
* trhr2 (128527704): thyrotropin-releasing hormone receptor [K04282]
* 128530495: thyrotropin-releasing hormone receptor [K04282]
* 128510006: growth hormone secretagogue receptor [K04284]
* ghsrb (128514308): growth hormone secretagogue receptor [K04284]
* ghsra (128533451): growth hormone secretagogue receptor [K04284]
* mtnr1aa (128508835): melatonin receptor type 1A [K04285]
* mtnr1c (128512329): melatonin receptor type 1A [K04285]
* mtnr1al (128531386): melatonin receptor type 1A [K04285]
* mtnr1ab (128531741): melatonin receptor type 1A [K04285]
* mtnr1ba (128532826): melatonin receptor type 1B [K04286]
* mtnr1bb (128545815): melatonin receptor type 1B [K04286]
* s1pr1 (128543369): sphingosine 1-phosphate receptor 1 [K04288]
* lpar1 (128545763): lysophosphatidic acid receptor 1 [K04289]
* lpar2b (128506489): lysophosphatidic acid receptor 2 [K04291]
* lpar2a (128518357): lysophosphatidic acid receptor 2 [K04291]
* s1pr2 (128519091): sphingosine 1-phosphate receptor 2 [K04292]
* s1pr4 (128542654): sphingosine 1-phosphate receptor 4 [K04293]
* lpar3 (128543170): lysophosphatidic acid receptor 3 [K04294]
* s1pr5b (128526065): sphingosine 1-phosphate receptor 5 [K04295]
* s1pr5a (128545060): sphingosine 1-phosphate receptor 5 [K04295]
* ltb4r2a (128508661): leukotriene B4 receptor 2 [K04297]
* ltb4r2b (128528409): leukotriene B4 receptor 2 [K04297]
* rxfp1 (128531999): relaxin family peptide receptor 1 [K04306]
* prlhr2a (128530678): prolactin releasing hormone receptor [K04314]
* prlh2r (128536276): prolactin releasing hormone receptor [K04314]
* 128527212: cysteinyl leukotriene receptor 2-like [K04322]
* cysltr2a (128507684): cysteinyl leukotriene receptor 2 [K04323]
* cysltr2b (128533436): cysteinyl leukotriene receptor 2 [K04323]
* calcr (128519042): calcitonin receptor [K04576]
* calcrl2 (128509979): calcitonin receptor-like [K04577]
* calcrla (128524096): calcitonin receptor-like [K04577]
* calcrlb (128526491): calcitonin receptor-like [K04577]
* 128520366: corticotropin releasing hormone receptor 1 [K04578]
* crhr1 (128544960): corticotropin releasing hormone receptor 1 [K04578]
* crhr2 (128526153): corticotropin releasing hormone receptor 2 [K04579]
* gipr (128532698): gastric inhibitory polypeptide receptor [K04580]
* 128541736: glucagon-like peptide 2 receptor [K04582]
* gcgrb (128506194): glucagon receptor [K04583]
* gcgra (128518630): glucagon receptor [K04583]
* ghrhrl (128510372): growth hormone releasing hormone receptor [K04584]
* pth3r (128541424): parathyroid hormone receptor 1 [K04585]
* pth1r (128545044): parathyroid hormone receptor 1 [K04585]
* pth2rb (128519027): parathyroid hormone receptor 2 [K04586]
* pth2ra (128524268): parathyroid hormone receptor 2 [K04586]
* adcyap1r1a (128513478): pituitary adenylate cyclase-activating polypeptide type I receptor [K04587]
* adcyap1r1b (128527029): pituitary adenylate cyclase-activating polypeptide type I receptor [K04587]
* 128524309: secretin receptor [K04588]
* vipr1a (128513379): vasoactive intestinal peptide receptor 1 [K04589]
* ghrhra (128513481): vasoactive intestinal peptide receptor 1 [K04589]
* vipr1b (128514145): vasoactive intestinal peptide receptor 1 [K04589]
* ghrhrb (128526755): vasoactive intestinal peptide receptor 1 [K04589]
* grm1b (128536375): metabotropic glutamate receptor 1 [K04603]
* grm1a (128545083): metabotropic glutamate receptor 1 [K04603]
* grm5a (128505700): metabotropic glutamate receptor 5 [K04604]
* grm5b (128533055): metabotropic glutamate receptor 5 [K04604]
* grm2b (128511142): metabotropic glutamate receptor 2 [K04605]
* grm2a (128527166): metabotropic glutamate receptor 2 [K04605]
* grm3 (128528278): metabotropic glutamate receptor 3 [K04606]
* 128526285: metabotropic glutamate receptor 4 [K04607]
* grm4 (128526463): metabotropic glutamate receptor 4 [K04607]
* grm6a (128530607): metabotropic glutamate receptor 6 [K04608]
* grm7 (128511627): metabotropic glutamate receptor 7 [K04609]
* grm8b (128506834): metabotropic glutamate receptor 8 [K04610]
* grm8a (128534503): metabotropic glutamate receptor 8 [K04610]
* gabbr1b (128516087): gamma-aminobutyric acid type B receptor [K04615]
* gabbr2 (128519250): gamma-aminobutyric acid type B receptor [K04615]
* gabbr1a (128532611): gamma-aminobutyric acid type B receptor [K04615]
* gpr156 (128523832): gamma-aminobutyric acid type B receptor-like [K04617]
* 128524087: nicotinic acetylcholine receptor alpha-1 [K04803]
* chrna1 (128526918): nicotinic acetylcholine receptor alpha-1 [K04803]
* chrna2b (128514640): nicotinic acetylcholine receptor alpha-2 [K04804]
* chrna2a (128535644): nicotinic acetylcholine receptor alpha-2 [K04804]
* chrna3 (128528164): nicotinic acetylcholine receptor alpha-3 [K04805]
* chrna4b (128542919): nicotinic acetylcholine receptor alpha-4 [K04806]
* chrna5 (128527720): nicotinic acetylcholine receptor alpha-5 [K04807]
* chrna6 (128508820): nicotinic acetylcholine receptor alpha-6 [K04808]
* chrna8 (128508167): nicotinic acetylcholine receptor alpha-7 [K04809]
* 128511563: nicotinic acetylcholine receptor alpha-7 [K04809]
* chrna11 (128516222): nicotinic acetylcholine receptor alpha-7 [K04809]
* chrna7a (128543041): nicotinic acetylcholine receptor alpha-7 [K04809]
* chrna9a (128508763): nicotinic acetylcholine receptor alpha-9 [K04810]
* 128544890: nicotinic acetylcholine receptor alpha-9 [K04810]
* chrnb1 (128518754): nicotinic acetylcholine receptor beta-1 [K04812]
* chrnb1l (128518763): nicotinic acetylcholine receptor beta-1 [K04812]
* chrnb5a (128508558): nicotinic acetylcholine receptor beta-2 [K04813]
* chrnb2 (128520811): nicotinic acetylcholine receptor beta-2 [K04813]
* chrnb3a (128508169): nicotinic acetylcholine receptor beta-3 [K04814]
* chrnb3b (128531723): nicotinic acetylcholine receptor beta-3 [K04814]
* chrnb4 (128528001): nicotinic acetylcholine receptor beta-4 [K04815]
* chrnd (128514199): nicotinic acetylcholine receptor delta [K04816]
* chrne (128511877): nicotinic acetylcholine receptor epsilon [K04817]
* 128508417: neuromedin U receptor 1 [K05052]
* nmur3 (128510932): neuromedin U receptor 1 [K05052]
* nmur1b (128526914): neuromedin U receptor 1 [K05052]
* 128543245: neuromedin U receptor 1 [K05052]
* mchr2b (128518067): melanin-concentrating hormone receptor 2 [K05054]
* lepr (128526844): leptin receptor [K05062]
* 128506794: growth hormone receptor [K05080]
* ghra (128530300): growth hormone receptor [K05080]
* prlra (128507185): prolactin receptor [K05081]
* gabra1 (128507160): gamma-aminobutyric acid receptor subunit alpha [K05175]
* gabra6b (128507439): gamma-aminobutyric acid receptor subunit alpha [K05175]
* 128507855: gamma-aminobutyric acid receptor subunit alpha [K05175]
* gabra6a (128509609): gamma-aminobutyric acid receptor subunit alpha [K05175]
* gabra5 (128526311): gamma-aminobutyric acid receptor subunit alpha [K05175]
* gabra2a (128529525): gamma-aminobutyric acid receptor subunit alpha [K05175]
* gabra4 (128532041): gamma-aminobutyric acid receptor subunit alpha [K05175]
* 128532259: gamma-aminobutyric acid receptor subunit alpha [K05175]
* 128507893: gamma-aminobutyric acid receptor subunit beta [K05181]
* gabrb2a (128518048): gamma-aminobutyric acid receptor subunit beta [K05181]
* gabrb3 (128526310): gamma-aminobutyric acid receptor subunit beta [K05181]
* gabrb1 (128529524): gamma-aminobutyric acid receptor subunit beta [K05181]
* gabrd (128530820): gamma-aminobutyric acid receptor subunit delta [K05184]
* gabrg2 (128507159): gamma-aminobutyric acid receptor subunit gamma [K05186]
* 128526583: gamma-aminobutyric acid receptor subunit gamma [K05186]
* gabrg1 (128529523): gamma-aminobutyric acid receptor subunit gamma [K05186]
* gabrzb (128528988): gamma-aminobutyric acid receptor subunit pi [K05189]
* gabrz (128541576): gamma-aminobutyric acid receptor subunit pi [K05189]
* 128512410: gamma-aminobutyric acid receptor subunit rho-1-like [K05190]
* gabrb4 (128507512): gamma-aminobutyric acid receptor subunit theta [K05192]
* glra1 (128531257): glycine receptor alpha-1 [K05193]
* glra2 (128524171): glycine receptor alpha-2 [K05194]
* glra3 (128529011): glycine receptor alpha-3 [K05195]
* glrba (128508166): glycine receptor beta [K05196]
* glrbb (128531312): glycine receptor beta [K05196]
* gria1b (128507377): glutamate receptor 1 [K05197]
* gria1a (128531690): glutamate receptor 1 [K05197]
* gria2a (128508164): glutamate receptor 2 [K05198]
* gria2b (128531597): glutamate receptor 2 [K05198]
* 128511881: glutamate receptor 3 [K05199]
* gria3b (128531505): glutamate receptor 3 [K05199]
* gria4b (128507365): glutamate receptor 4 [K05200]
* gria4a (128533014): glutamate receptor 4 [K05200]
* grik1a (128505389): glutamate receptor, ionotropic kainate 1 [K05201]
* grik1b (128533210): glutamate receptor, ionotropic kainate 1 [K05201]
* grik2 (128520141): glutamate receptor, ionotropic kainate 2 [K05202]
* 128534250: glutamate receptor, ionotropic kainate 2 [K05202]
* grik3 (128520352): glutamate receptor, ionotropic kainate 3 [K05203]
* grik4 (128533099): glutamate receptor, ionotropic kainate 4 [K05204]
* grik5 (128520248): glutamate receptor, ionotropic kainate 5 [K05205]
* grid2 (128530247): glutamate receptor delta-2 subunit [K05207]
* grin1a (128507139): glutamate receptor ionotropic, NMDA 1 [K05208]
* grin1b (128509799): glutamate receptor ionotropic, NMDA 1 [K05208]
* grin2ab (128506866): glutamate receptor ionotropic, NMDA 2A [K05209]
* grin2aa (128545024): glutamate receptor ionotropic, NMDA 2A [K05209]
* grin2bb (128506559): glutamate receptor ionotropic, NMDA 2B [K05210]
* grin2ba (128515945): glutamate receptor ionotropic, NMDA 2B [K05210]
* grin2cb (128541260): glutamate receptor ionotropic, NMDA 2C [K05211]
* grin2ca (128545029): glutamate receptor ionotropic, NMDA 2C [K05211]
* grin2da (128515526): glutamate receptor ionotropic, NMDA 2D [K05212]
* grin2db (128520910): glutamate receptor ionotropic, NMDA 2D [K05212]
* grin3a (128545500): glutamate receptor ionotropic, NMDA 3A [K05213]
* grin3ba (128532670): glutamate receptor ionotropic, NMDA 3B [K05214]
* grin3bb (128543077): glutamate receptor ionotropic, NMDA 3B [K05214]
* p2rx2 (128509584): P2X purinoceptor 2 [K05216]
* p2rx3b (128528727): P2X purinoceptor 3 [K05217]
* p2rx3a (128532053): P2X purinoceptor 3 [K05217]
* p2rx4a (128507960): P2X purinoceptor 4 [K05218]
* p2rx5 (128512173): P2X purinoceptor 5 [K05219]
* p2rx8 (128532594): P2X purinoceptor 5 [K05219]
* 128512673: transient receptor potential cation channel subfamily V member 1-like [K05222]
* grp (128507996): gastrin-releasing peptide [K05224]
* apln (128531721): apelin [K05225]
* ccka (128520123): cholecystokinin [K05226]
* cckb (128544756): cholecystokinin [K05226]
* 128511512: endothelin-3 [K05227]
* pomcb (128515166): proopiomelanocortin [K05228]
* pomca (128535851): proopiomelanocortin [K05228]
* npy (128515821): neuropeptide Y [K05232]
* nts (128528285): neurotensin [K05235]
* sst5 (128531789): somatostatin [K05237]
* sst1.2 (128532992): somatostatin [K05237]
* sst1.1 (128532993): somatostatin [K05237]
* tac1 (128515913): tachykinin 1 [K05239]
* tac3a (128510679): tachykinin 3 [K05240]
* 128512320: arginine vasopressin [K05242]
* avp (128530097): arginine vasopressin [K05242]
* oxt (128512547): oxytocin-neurophysin 1 [K05243]
* 128530285: oxytocin-neurophysin 1 [K05243]
* gal (128532354): galanin [K05244]
* gall (128540775): galanin [K05244]
* hcrt (128544955): hypocretin (orexin) neuropeptide [K05246]
* uts2a (128510762): urotensin 2 [K05248]
* uts2b (128511672): urotensin 2 [K05248]
* nmu (128515284): neuromedin U [K05249]
* tshba (128526989): thyrotropin subunit beta [K05251]
* gnrh2 (128507476): gonadotropin-releasing hormone [K05252]
* 128530325: gonadotropin-releasing hormone [K05252]
* trh (128529745): thyrotropin-releasing hormone [K05253]
* 128526847: ghrelin-like [K05254]
* crhb (128514244): corticotropin-releasing hormone [K05256]
* 128526189: urocortin 2/3 [K05257]
* ucn3l (128534586): urocortin 2/3 [K05257]
* gip (128541606): gastric inhibitory polypeptide [K05258]
* gcga (128519086): glucagon [K05259]
* gcgb (128524495): glucagon [K05259]
* ghrh (128510910): growth hormone-releasing hormone [K05260]
* pth1a (128532280): parathyroid hormone [K05261]
* pth1b (128542721): parathyroid hormone [K05261]
* adcyap1a (128526286): pituitary adenylate cyclase-activating polypeptide [K05262]
* adcyap1b (128528689): pituitary adenylate cyclase-activating polypeptide [K05262]
* vip (128529142): vasoactive intestinal peptide [K05264]
* vipb (128543253): vasoactive intestinal peptide [K05264]
* npb (128518808): preproneuropeptide B [K05267]
* 128544912: preproneuropeptide B [K05267]
* prlh2 (128514358): prolactin-releasing peptide [K05269]
* lepa (128527898): leptin [K05424]
* smtlb (128505419): growth hormone [K05438]
* gh1 (128515817): growth hormone [K05438]
* prl2 (128534618): prolactin [K05439]
* thrab (128541035): thyroid hormone receptor alpha [K05547]
* tspo (128526079): translocator protein [K05770]
* 128507542: glucocorticoid receptor [K05771]
* nr3c1 (128539103): glucocorticoid receptor [K05771]
* 128536046: dopamine receptor D5 [K05840]
* drd5a (128545007): dopamine receptor D5 [K05840]
* 128534739: islet amyloid polypeptide [K08039]
* thrb (128515907): thyroid hormone receptor beta [K08362]
* kiss1ra (128524340): KISS1 receptor [K08374]
* 128543000: KISS1 receptor [K08374]
* npffr2a (128509473): neuropeptide FF receptor 2 [K08375]
* 128510668: neuropeptides B/W receptor 2 [K08377]
* npbwr2b (128510745): neuropeptides B/W receptor 2 [K08377]
* p2ry8 (128524303): P2Y purinoceptor 8 [K08386]
* 128519405: P2Y purinoceptor 11 [K08387]
* p2ry11 (128519682): P2Y purinoceptor 11 [K08387]
* 128512825: P2Y purinoceptor 14-like [K08388]
* 128513178: P2Y purinoceptor 14-like [K08388]
* rxfp3 (128507839): relaxin family peptide receptor 3 [K08397]
* rxfp3.3b (128512000): relaxin family peptide receptor 3 [K08397]
* rxfp3.2a (128513267): relaxin family peptide receptor 3 [K08397]
* rxfp3.3a1 (128519358): relaxin family peptide receptor 3 [K08397]
* rxfp3.3a2 (128543230): relaxin family peptide receptor 3 [K08397]
* rxfp3.2b (128543268): relaxin family peptide receptor 3 [K08397]
* lhb (128528590): lutropin subunit beta [K08521]
* cga (128535897): glycoprotein hormones alpha chain [K08522]
* agt (128529089): angiotensinogen [K09821]
* 128532055: calcitonin [K12332]
* calca (128542563): calcitonin [K12332]
* pdyn (128510713): proenkephalin B (prodynorphin) [K15840]
* edn1 (128519655): endothelin-1 [K16366]
* pgrmc1 (128508047): membrane-associated progesterone receptor component [K17278]
* pgrmc2 (128536305): membrane-associated progesterone receptor component [K17278]
* rln3b (128506843): relaxin 3 [K22000]
* rln1 (128508084): relaxin 3 [K22000]
* rln3a (128544888): relaxin 3 [K22000]
* insl5a (128527091): insulin-like 5 [K22001]
* ucn1 (128516176): urocortin [K23142]
* pth2 (128536258): tuberoinfundibular peptide of 39 residues [K23143]
* apela (128508865): apelin receptor early endogenous ligand [K25355]
* lypd6 (128524342): Ly-6/uPAR domain-containing protein 6 [K25367]
* 128526607: Ly-6/uPAR domain-containing protein 6 [K25367]
* lypd6b (128524361): Ly-6/uPAR domain-containing protein 6B [K25368]
* gpha2 (128519892): glycoprotein hormone alpha-2 [K25483]
* gphb5 (128529383): glycoprotein hormone beta-5 [K25484]
* nms (128523685): neuromedin S [K25690]
* npvf (128515628): pro-FMRFamide-related neuropeptide VF [K25692]
* 128531472: spexin [K25694]
* spx (128533972): spexin [K25694]
* paqr9 (128543928): membrane progestin receptor epsilon [K26170]
* 128511397: opioid growth factor receptor-like protein 1 [K27951]
* 128511545: opioid growth factor receptor-like protein 1 [K27951]
